L-histidine biosynthesis in Alectoria fallacina

Class: Amino-acid biosynthesis. Proteins placed by automatic annotation (unreviewed entries).

Sub-pathway: L-histidine from 5-phospho-alpha-D-ribose 1-diphosphate
Step 1 of 9: ATP phosphoribosyltransferase (EC 2.4.2.17). Genes: HIS1 (ALECFALPRED_004384, A0A8H3EMK2)
  1-(5-phospho-beta-D-ribosyl)-ATP + diphosphate = 5-phospho-alpha-D-ribose 1-diphosphate + ATP [RHEA:18473]
Step 3 of 9: phosphoribosyl-AMP cyclohydrolase (EC 3.5.4.19); phosphoribosyl-ATP diphosphatase (EC 3.6.1.31); histidinol dehydrogenase (EC 1.1.1.23). Genes: HIS4 (ALECFALPRED_003836, A0A8H3FNK0)
  1-(5-phospho-beta-D-ribosyl)-5'-AMP + H2O = 1-(5-phospho-beta-D-ribosyl)-5-[(5-phospho-beta-D-ribosylamino)methylideneamino]imidazole-4-carboxamide [RHEA:20049]
  1-(5-phospho-beta-D-ribosyl)-ATP + H2O = 1-(5-phospho-beta-D-ribosyl)-5'-AMP + diphosphate + H(+) [RHEA:22828]
  L-histidinol + 2 NAD(+) + H2O = L-histidine + 2 NADH + 3 H(+) [RHEA:20641]
Step 4 of 9: 1-(5-phosphoribosyl)-5-[(5-phosphoribosylamino)methylideneamino]imidazole-4-carboxamide isomerase (EC 5.3.1.16). Genes: HIS6 (ALECFALPRED_004476, A0A8H3FV81)
  1-(5-phospho-beta-D-ribosyl)-5-[(5-phospho-beta-D-ribosylamino)methylideneamino]imidazole-4-carboxamide = 5-[(5-phospho-1-deoxy-D-ribulos-1-ylimino)methylamino]-1-(5-phospho-beta-D-ribosyl)imidazole-4-carboxamide [RHEA:15469]
Step 5 of 9: imidazole glycerol-phosphate synthase (EC 4.3.2.10); glutaminase (EC 3.5.1.2). Genes: HIS7 (ALECFALPRED_006651, A0A8H3GAG0)
  5-[(5-phospho-1-deoxy-D-ribulos-1-ylimino)methylamino]-1-(5-phospho-beta-D-ribosyl)imidazole-4-carboxamide + L-glutamine = D-erythro-1-(imidazol-4-yl)glycerol 3-phosphate + 5-amino-1-(5-phospho-beta-D-ribosyl)imidazole-4-carboxamide + L-glutamate + H(+) [RHEA:24793]
  L-glutamine + H2O = L-glutamate + NH4(+) [RHEA:15889]
Step 6 of 9: imidazoleglycerol-phosphate dehydratase (EC 4.2.1.19). Genes: HIS3 (ALECFALPRED_010237, A0A8H3IH58)
  D-erythro-1-(imidazol-4-yl)glycerol 3-phosphate = 3-(imidazol-4-yl)-2-oxopropyl phosphate + H2O [RHEA:11040]
Step 8 of 9: histidinol-phosphatase (EC 3.1.3.15). Genes: HIS2 (ALECFALPRED_006241, A0A8H3I4G2)
  L-histidinol phosphate + H2O = L-histidinol + phosphate [RHEA:14465]
